# Arginine and proline metabolism - Lacinutrix venerupis
KEGG pathway lvn00330
Organism: Lacinutrix venerupis (Prokaryotes > Bacteria > Bacteroidota > Lacinutrix)
The steps and any description are KEGG's general ones. This genome's genes are matched to them by orthology.
Class: Metabolism > Amino acid metabolism

Proline metabolism (module M00972, complete in this genome):
1) L-Ornithine <=> L-Glutamate 5-semialdehyde. L-Ornithine + 2-Oxoglutarate <=> L-Glutamate 5-semialdehyde + L-Glutamate (R00667, EC 2.6.1.13). Catalysed by ornithine--oxo-acid transaminase: BWR22_07580.
2) L-Glutamate 5-semialdehyde <=> (S)-1-Pyrroline-5-carboxylate. L-Glutamate 5-semialdehyde <=> (S)-1-Pyrroline-5-carboxylate + H2O (R03314). Non-enzymatic.
3) (S)-1-Pyrroline-5-carboxylate <=> L-Proline. L-Proline + NAD+ <=> (S)-1-Pyrroline-5-carboxylate + NADH + H+ (R01248, EC 1.5.1.2). Catalysed by pyrroline-5-carboxylate reductase: BWR22_13305, BWR22_13620. Alternatively: L-Proline + NADP+ <=> (S)-1-Pyrroline-5-carboxylate + NADPH + H+ (R01251, EC 1.5.1.2). Catalysed by pyrroline-5-carboxylate reductase: BWR22_13305, BWR22_13620.
4) L-Proline => (S)-1-Pyrroline-5-carboxylate. L-Proline + Quinone <=> (S)-1-Pyrroline-5-carboxylate + Hydroquinone (R01253, EC 1.5.5.2). Catalysed by proline dehydrogenase: BWR22_08480.

Proline biosynthesis, glutamate => proline (module M00015, complete in this genome):
1) L-Glutamate => L-Glutamyl 5-phosphate. ATP + L-Glutamate <=> ADP + L-Glutamyl 5-phosphate (R00239, EC 2.7.2.11). Catalysed by glutamate 5-kinase: BWR22_13310.
2) L-Glutamyl 5-phosphate => L-Glutamate 5-semialdehyde. L-Glutamate 5-semialdehyde + Orthophosphate + NADP+ <=> L-Glutamyl 5-phosphate + NADPH + H+ (R03313, EC 1.2.1.41). Catalysed by glutamate-5-semialdehyde dehydrogenase: BWR22_13315.
3) L-Glutamate 5-semialdehyde <=> (S)-1-Pyrroline-5-carboxylate. L-Glutamate 5-semialdehyde <=> (S)-1-Pyrroline-5-carboxylate + H2O (R03314). Non-enzymatic.
4) (S)-1-Pyrroline-5-carboxylate <=> L-Proline. Reaction R01251 (BWR22_13305, BWR22_13620), as in step 3 of module M00972.

Polyamine biosynthesis, arginine => agmatine => putrescine => spermidine (module M00133, partly present):
1) L-Arginine => Agmatine. L-Arginine <=> Agmatine + CO2 (R00566, EC 4.1.1.19). Catalysed by arginine decarboxylase: BWR22_13835.
2) Agmatine => Putrescine. Agmatine + H2O <=> Putrescine + Urea (R01157, EC 3.5.3.11). Catalysed by agmatinase: BWR22_13830.
3) New starting compound: S-Adenosyl-L-methionine => S-Adenosylmethioninamine. Reaction R00178. No gene is listed for this step.
4) S-Adenosylmethioninamine + Putrescine => Spermidine. Reaction R01920. No gene is listed for this step.

Further reactions:
* N4-Acetylaminobutanal => 4-Acetamidobutanoate. N4-Acetylaminobutanal + NAD+ + H2O <=> 4-Acetamidobutanoate + NADH + H+ (R05050, EC 1.2.1.3). Catalysed by aldehyde dehydrogenase (NAD+): BWR22_08455.
* L-Glutamate 5-semialdehyde => L-Glutamate. L-Glutamate 5-semialdehyde + NADP+ + H2O <=> L-Glutamate + NADPH + H+ (R13148, EC 1.2.1.88). Catalysed by 1-pyrroline-5-carboxylate dehydrogenase: BWR22_12960.
* 4-Aminobutyraldehyde => 4-Aminobutanoate. 4-Aminobutyraldehyde + NADP+ + H2O <=> 4-Aminobutanoate + NADPH + H+ (R01986, EC 1.2.1.3). Catalysed by aldehyde dehydrogenase (NAD+): BWR22_08455.
* 4-Aminobutyraldehyde => 4-Aminobutanoate. 4-Aminobutyraldehyde + NAD+ + H2O <=> 4-Aminobutanoate + NADH + H+ (R02549, EC 1.2.1.3). Catalysed by aldehyde dehydrogenase (NAD+): BWR22_08455.
* Putrescine => N-Acetylputrescine. Acetyl-CoA + Putrescine <=> CoA + N-Acetylputrescine (R01154, EC 2.3.1.57). Catalysed by diamine N-acetyltransferase: BWR22_10210.
* L-Glutamate 5-semialdehyde => L-Glutamate. L-Glutamate 5-semialdehyde + NAD+ + H2O <=> L-Glutamate + NADH + H+ (R00245, EC 1.2.1.88). Catalysed by 1-pyrroline-5-carboxylate dehydrogenase: BWR22_12960.
* (S)-1-Pyrroline-5-carboxylate => L-Glutamate. (S)-1-Pyrroline-5-carboxylate + NAD+ + 2 H2O <=> L-Glutamate + NADH + H+ (R00707, EC 1.2.1.88). Catalysed by 1-pyrroline-5-carboxylate dehydrogenase: BWR22_12960.
* L-1-Pyrroline-3-hydroxy-5-carboxylate => Hydroxyproline. Hydroxyproline + NAD+ <=> L-1-Pyrroline-3-hydroxy-5-carboxylate + NADH + H+ (R03291, EC 1.5.1.2). Catalysed by pyrroline-5-carboxylate reductase: BWR22_13305, BWR22_13620.
* L-1-Pyrroline-3-hydroxy-5-carboxylate => Hydroxyproline. Hydroxyproline + NADP+ <=> L-1-Pyrroline-3-hydroxy-5-carboxylate + NADPH + H+ (R03293, EC 1.5.1.2). Catalysed by pyrroline-5-carboxylate reductase: BWR22_13305, BWR22_13620.
* L-4-Hydroxyglutamate semialdehyde => L-erythro-4-Hydroxyglutamate. L-erythro-4-Hydroxyglutamate + NADH + H+ <=> L-4-Hydroxyglutamate semialdehyde + NAD+ + H2O (R05051, EC 1.2.1.88). Catalysed by 1-pyrroline-5-carboxylate dehydrogenase: BWR22_12960.
* L-erythro-4-Hydroxyglutamate => (4R)-4-Hydroxy-2-oxoglutarate. L-erythro-4-Hydroxyglutamate + 2-Oxoglutarate <=> (4R)-4-Hydroxy-2-oxoglutarate + L-Glutamate (R05052, EC 2.6.1.1). Catalysed by aspartate aminotransferase: BWR22_03730, BWR22_13240.
* L-1-Pyrroline-3-hydroxy-5-carboxylate => L-erythro-4-Hydroxyglutamate. L-1-Pyrroline-3-hydroxy-5-carboxylate + NAD+ + 2 H2O <=> L-erythro-4-Hydroxyglutamate + NADH + H+ (R04444, EC 1.2.1.88). Catalysed by 1-pyrroline-5-carboxylate dehydrogenase: BWR22_12960.
* L-1-Pyrroline-3-hydroxy-5-carboxylate => L-erythro-4-Hydroxyglutamate. L-1-Pyrroline-3-hydroxy-5-carboxylate + NADP+ + 2 H2O <=> L-erythro-4-Hydroxyglutamate + NADPH + H+ (R04445, EC 1.2.1.88). Catalysed by 1-pyrroline-5-carboxylate dehydrogenase: BWR22_12960.
* Peptide => L-Proline. Peptide + H2O <=> L-Proline + Peptide (R00135, EC 3.4.11.5). Catalysed by proline iminopeptidase: BWR22_01940.

Modules complete in this genome:
* Proline biosynthesis, glutamate => proline (M00015)
* Proline degradation, proline => glutamate (M00970)
* Proline metabolism (M00972)
